# Protein biosynthesis > ribosome biogenesis > rRNA biosynthesis > ITS1 rRNA removal

Organism: Solanum lycopersicum
Source: MapMan bin assignment (PLAZA 5.0)

Protein biosynthesis > ribosome biogenesis > rRNA biosynthesis > ITS1 rRNA removal > assembly factor (BRX1) (1):
- LOC101259142 (ribosome biogenesis protein BRX1 homolog 1)

Protein biosynthesis > ribosome biogenesis > rRNA biosynthesis > ITS1 rRNA removal > pre-rRNA cleavage factor (SLX9) (1):
LOC101245739

Protein biosynthesis > ribosome biogenesis > rRNA biosynthesis > ITS1 rRNA removal > pre-rRNA processing endonuclease (NOB1) (2):
- Solyc12g015770.3
- LOC101252008 (RNA-binding NOB1-like protein)

Identifier: 17.1.1.8
Parent bin: Protein biosynthesis > ribosome biogenesis > rRNA biosynthesis
Child terms with annotated genes: Protein biosynthesis > ribosome biogenesis > rRNA biosynthesis > ITS1 rRNA removal > assembly factor (BRX1) (1); Protein biosynthesis > ribosome biogenesis > rRNA biosynthesis > ITS1 rRNA removal > pre-rRNA cleavage factor (SLX9) (1); Protein biosynthesis > ribosome biogenesis > rRNA biosynthesis > ITS1 rRNA removal > pre-rRNA processing endonuclease (NOB1) (2)
